MapMan bin: Lipid metabolism > glycerolipid biosynthesis > phosphatidate > mitochondrial lysophosphatidate biosynthesis
Species: Cucumis sativus L.
Database: MapMan bin assignment (PLAZA 5.0)
Identifier: 5.2.1.3
Parent bin: Lipid metabolism > glycerolipid biosynthesis > phosphatidate
Child terms with annotated genes: Lipid metabolism > glycerolipid biosynthesis > phosphatidate > mitochondrial lysophosphatidate biosynthesis > glycerol-3-phosphate acyltransferase (GPAT1-3) (2)

Lipid metabolism > glycerolipid biosynthesis > phosphatidate > mitochondrial lysophosphatidate biosynthesis > glycerol-3-phosphate acyltransferase (GPAT1-3) (2):
- CsaV3_6G038110
- CsaV3_7G030150
